FMN biosynthesis in Roseovarius marisflavi

Class: Cofactor biosynthesis. Proteins placed by automatic annotation (unreviewed entries).

Sub-pathway: FMN from riboflavin (ATP route)
Step 1 of 1: riboflavin kinase (EC 2.7.1.26); FAD synthase (EC 2.7.7.2). Genes: SAMN05444414_106111 (A0A1M6YDM1)
  riboflavin + ATP = FMN + ADP + H(+) [RHEA:14357]
  FMN + ATP + H(+) = FAD + diphosphate [RHEA:17237]
